One subsystem of EMBL GEMs Lacinutrix himadriensis E4 9a, a genome-scale metabolic model of Lacinutrix himadriensis E4 9a: 32 reactions and 14 genes.
The model file names no subsystems; reactions are grouped by the subsystem or pathway that their identifiers have in BiGG, VMH, KEGG or MetaCyc, so a group may be only a fragment of its pathway.

- 4-Aminobutanoate [extracellular space] + H+ [extracellular space] <=> 4-Aminobutanoate [cytosol] + H+ [cytosol]. 4 aminobutyrate reversible transport in via proton symport, no gene assigned.
- Acetaldehyde [extracellular space] <=> Acetaldehyde [cytosol]. Acetaldehyde reversible transport, spontaneous (no gene).
- L-Alanine [extracellular space] + H+ [extracellular space] <=> L-Alanine [cytosol] + H+ [cytosol]. L alanine reversible transport via proton symport, encoded by WP_055443261.1.
- L-Alanine [extracellular space] + Sodium [extracellular space] => L-Alanine [cytosol] + Sodium [cytosol]. Alanine-Sodium symporter, encoded by WP_055443098.1 or WP_055443261.1.
- Benzoate [extracellular space] <=> Benzoate [cytosol]. Benzoate transport (diffusion), spontaneous (no gene).
- CO2 [extracellular space] <=> CO2 [cytosol]. CO2 transporter via diffusion, spontaneous (no gene).
- Deoxyadenosine [extracellular space] + H+ [extracellular space] => Deoxyadenosine [cytosol] + H+ [cytosol]. Deoxyadenosine transport in via proton symport, encoded by WP_055443697.1.
- Deoxycytidine [extracellular space] + H+ [extracellular space] => Deoxycytidine [cytosol] + H+ [cytosol]. Deoxycytidine transport in via proton symport, encoded by WP_055443697.1.
- ATP [cytosol] + H2O [cytosol] + Deoxyribose [extracellular space] => ADP [cytosol] + H+ [cytosol] + Phosphate [cytosol] + Deoxyribose [cytosol]. Deoxyribose transport via ABC system, no gene assigned.
- Deoxyuridine [extracellular space] + H+ [extracellular space] => Deoxyuridine [cytosol] + H+ [cytosol]. Deoxyuridine transport in via proton symport, encoded by WP_055443697.1.
- Ethanolamine [extracellular space] <=> Ethanolamine [cytosol]. Ethanolamine transport via diffusion  extracellular, no gene assigned.
- L-Fucose [extracellular space] + H+ [extracellular space] <=> L-Fucose [cytosol] + H+ [cytosol]. L-fucose transport via proton symport, encoded by WP_055444435.1.
- D-Glucose [extracellular space] + H+ [extracellular space] => D-Glucose [cytosol] + H+ [cytosol]. D-glucose transport in via proton symport, encoded by WP_055443790.1.
- D-Glyceraldehyde [extracellular space] <=> D-Glyceraldehyde [cytosol]. Glyceraldehyde facilitated diffusion, no gene assigned.
- Glycolate [extracellular space] + H+ [extracellular space] <=> Glycolate [cytosol] + H+ [cytosol]. Glycolate transport via proton symport, reversible, no gene assigned.
- Glycine [extracellular space] + H+ [extracellular space] <=> Glycine [cytosol] + H+ [cytosol]. Glycine reversible transport via proton symport, encoded by WP_055443261.1.
- Reduced glutathione [extracellular space] => Reduced glutathione [cytosol]. Glutathione transport, no gene assigned.
- H2O [extracellular space] <=> H2O [cytosol]. H2O transport via diffusion, encoded by WP_055444393.1 (can also be spontaneous).
- Hydrogen sulfide [extracellular space] <=> Hydrogen sulfide [cytosol]. H2St, spontaneous (no gene).
- H+ [extracellular space] + Potassium [extracellular space] => H+ [cytosol] + Potassium [cytosol]. Potassium reversible transport  via proton symport, encoded by WP_055442312.1 or WP_055445114.1.
- H+ [extracellular space] + Melibiose [extracellular space] => H+ [cytosol] + Melibiose [cytosol]. Melibiose transport in via symport, no gene assigned.
- Sodium [cytosol] + H+ [extracellular space] => H+ [cytosol] + Sodium [extracellular space]. Sodium proton antiporter  HNA is 11, encoded by WP_055442345.1 or WP_055443390.1 or WP_055444998.1.
- Ammonium [extracellular space] <=> Ammonium [cytosol]. Ammonia reversible transport, encoded by WP_055443635.1 (can also be spontaneous).
- O2 [extracellular space] <=> O2 [cytosol]. O2 transport  diffusion, spontaneous (no gene).
- H+ [extracellular space] + (R)-Pantothenate [extracellular space] <=> H+ [cytosol] + (R)-Pantothenate [cytosol]. Pantothenate reversible transport via proton symport, encoded by WP_055442755.1.
- H+ [extracellular space] + Putrescine [extracellular space] => H+ [cytosol] + Putrescine [cytosol]. Putrescine transport in via proton symport, reversible, no gene assigned.
- Pyridoxine [extracellular space] <=> Pyridoxine [cytosol]. Pyridoxine transport via diffusion, no gene assigned.
- 2 Sodium [extracellular space] + Sulfate [extracellular space] => 2 Sodium [cytosol] + Sulfate [cytosol]. SO4t4 2, encoded by WP_055443482.1.
- H+ [extracellular space] + Thiamin [extracellular space] => H+ [cytosol] + Thiamin [cytosol]. Thiamine transport in via proton symport, no gene assigned.
- Uracil [extracellular space] <=> Uracil [cytosol]. Uracil transport via facilated diffusion, no gene assigned.
- Urea [extracellular space] <=> Urea [cytosol]. Urea transport via facilitate diffusion, no gene assigned.
- H+ [extracellular space] + Uridine [extracellular space] => H+ [cytosol] + Uridine [cytosol]. Uridine transport in via proton symport, encoded by WP_055443697.1.

Subsystem: Transport, extracellular